Organism: Rhizobium vallis. Proteins placed by automatic annotation (unreviewed entries).

Other members. Genes: lspA (EFQ99_04635, A0A432PTV1)

Pathway: lipoprotein biosynthesis (signal peptide cleavage) (protein modification) in Rhizobium vallis.
